EMBL GEMs Nitrococcus mobilis Nb 231: Transport, Outer Membrane Porin
Organism: Nitrococcus mobilis Nb 231
56 reactions and 3 genes.
The model file names no subsystems; reactions are grouped by the subsystem or pathway that their identifiers have in BiGG, VMH, KEGG or MetaCyc, so a group may be only a fragment of its pathway.

1. 3-hydroxypropionate transport via diffusion (extracellular to periplasm)
   3-Hydroxypropanoate [extracellular space] ⇌ 3-Hydroxypropanoate [periplasm]

2. Acetate transport via diffusion (extracellular to periplasm)
   Acetate [extracellular space] ⇌ Acetate [periplasm]
   Genes: WP_040662426.1

3. D-alanyl-D-alanine (DalaDala) transport via diffusion (extracellular to periplasm)
   D-Alanyl-D-alanine [extracellular space] ⇌ D-Alanyl-D-alanine [periplasm]

4. L-aspartate transport via diffusion (extracellular to periplasm)
   L-Aspartate [extracellular space] ⇌ L-Aspartate [periplasm]

5. Butyrate transport via diffusion (extracellular to periplasm)
   Butyrate (n-C4:0) [extracellular space] ⇌ Butyrate (n-C4:0) [periplasm]
   Genes: WP_040662426.1

6. Calcium (Ca+2) transport via diffusion (extracellular to periplasm), EC 3.6.3.8
   Calcium [extracellular space] ⇌ Calcium [periplasm]
   Genes: WP_040662426.1

7. Cadmium (Cd+2) transport via diffusion (extracellular to periplasm)
   Cadmium [extracellular space] ⇌ Cadmium [periplasm]
   Genes: WP_040662426.1

8. L-Cysteinylglycine transport via diffusion (extracellular to periplasm)
   Cys-Gly [extracellular space] ⇌ Cys-Gly [periplasm]

9. Choline transport via diffusion (extracellular to periplasm)
   Choline [extracellular space] ⇌ Choline [periplasm]

10. Chloride (Cl-1) transport via diffusion (extracellular to periplasm)
   Chloride [extracellular space] ⇌ Chloride [periplasm]
   Genes: WP_040662426.1

11. CO2 transport via diffusion (extracellular to periplasm)
   CO2 [extracellular space] ⇌ CO2 [periplasm]
   Genes: WP_040662426.1

12. Cobalt (Co+2) transport via diffusion (extracellular to periplasm)
   Co2+ [extracellular space] ⇌ Co2+ [periplasm]
   Genes: WP_040662426.1

13. Copper (Cu+2) transport via diffusion (extracellular to periplasm)
   Cu2+ [extracellular space] ⇌ Cu2+ [periplasm]
   Genes: WP_040662426.1

14. D-Alanine transport via diffusion (extracellular to periplasm)
   D-Alanine [extracellular space] ⇌ D-Alanine [periplasm]

15. Decanoate transport via diffusion (extracellular to periplasm)
   Decanoate (n-C10:0) [extracellular space] ⇌ Decanoate (n-C10:0) [periplasm]

16. Ethanol transport via diffusion (extracellular to periplasm)
   Ethanol [extracellular space] ⇌ Ethanol [periplasm]
   Genes: WP_040662426.1

17. Iron (II) transport via diffusion (extracellular to periplasm)
   Fe2+ [extracellular space] ⇌ Fe2+ [periplasm]
   Genes: WP_040662426.1

18. Iron (III) transport via diffusion (extracellular to periplasm)
   Fe3+ [extracellular space] ⇌ Fe3+ [periplasm]
   Genes: WP_040662426.1

19. Formate transport via diffusion (extracellular to periplasm)
   Formate [extracellular space] ⇌ Formate [periplasm]
   Genes: WP_040662426.1

20. Glycero-3-phosphoethanolamine transport via diffusion (extracellular to periplasm)
   Sn-Glycero-3-phosphoethanolamine [extracellular space] ⇌ Sn-Glycero-3-phosphoethanolamine [periplasm]

21. D-galacturonate transport via diffusion (extracellular to periplasm)
   D-Galacturonate [extracellular space] ⇌ D-Galacturonate [periplasm]
   Genes: WP_040662426.1

22. D-gluconate transport via diffusion (extracellular to periplasm)
   D-Gluconate [extracellular space] ⇌ D-Gluconate [periplasm]

23. Glucose transport via diffusion (extracellular to periplasm)
   D-Glucose [extracellular space] ⇌ D-Glucose [periplasm]

24. D-glucuronat transport via diffusion (extracellular to periplasm)
   D-Glucuronate [extracellular space] ⇌ D-Glucuronate [periplasm]
   Genes: WP_040662426.1

25. Glycine betaine transport via diffusion (extracellular to periplasm)
   Glycine betaine [extracellular space] ⇌ Glycine betaine [periplasm]

26. Glycerol transport via diffusion (extracellular to periplasm)
   Glycerol [extracellular space] ⇌ Glycerol [periplasm]
   Genes: WP_040662426.1

27. Glutathione transport via diffusion (extracellular to periplasm)
   Reduced glutathione [extracellular space] ⇌ Reduced glutathione [periplasm]

28. H2O transport via diffusion (extracellular to periplasm)
   H2O [extracellular space] ⇌ H2O [periplasm]
   Genes: WP_005002734.1 or WP_005003750.1 or WP_040662426.1 (can also be spontaneous)

29. H2s transport via diffusion (extracellular to periplasm)
   Hydrogen sulfide [extracellular space] ⇌ Hydrogen sulfide [periplasm]

30. Hydrogen transport via diffusion (extracellular to periplasm)
   H2 [extracellular space] ⇌ H2 [periplasm]
   Genes: WP_040662426.1

31. Proton transport via diffusion (extracellular to periplasm)
   H+ [extracellular space] ⇌ H+ [periplasm]
   Genes: WP_040662426.1

32. Hypoxanthine transport via diffusion (extracellular to periplasm)
   Hypoxanthine [extracellular space] ⇌ Hypoxanthine [periplasm]
   Genes: WP_040662426.1

33. L-isoleucine transport via diffusion (extracellular to periplasm)
   L-Isoleucine [extracellular space] ⇌ L-Isoleucine [periplasm]
   Genes: WP_040662426.1

34. Potassium transport via diffusion (extracellular to periplasm)
   Potassium [extracellular space] ⇌ Potassium [periplasm]
   Genes: WP_040662426.1

35. L-alanyl-L-glutamate transport via diffusion (extracellular to periplasm)
   L-alanine-L-glutamate [extracellular space] ⇌ L-alanine-L-glutamate [periplasm]

36. L-leucine transport via diffusion (extracellular to periplasm)
   L-Leucine [extracellular space] ⇌ L-Leucine [periplasm]
   Genes: WP_040662426.1

37. Methanol transport via diffusion (extracellular to periplasm)
   Methanol [extracellular space] ⇌ Methanol [periplasm]
   Genes: WP_040662426.1

38. Magnesium (Mg+2) transport via diffusion (extracellular to periplasm)
   Magnesium [extracellular space] ⇌ Magnesium [periplasm]
   Genes: WP_040662426.1

39. Manganese (Mn+2) transport via diffusion (extracellular to periplasm)
   Mn2+ [extracellular space] ⇌ Mn2+ [periplasm]
   Genes: WP_040662426.1

40. Molybdate transport via diffusion (extracellular to periplasm)
   Molybdate [extracellular space] ⇌ Molybdate [periplasm]
   Genes: WP_040662426.1

41. Sodium transport via diffusion (extracellular to periplasm)
   Sodium [extracellular space] ⇌ Sodium [periplasm]
   Genes: WP_040662426.1

42. Ammonia transport via diffusion (extracellular to periplasm)
   Ammonium [extracellular space] ⇌ Ammonium [periplasm]
   Genes: WP_040662426.1 (can also be spontaneous)

43. Nickel transport via diffusion (extracellular to periplasm)
   Nickel [extracellular space] ⇌ Nickel [periplasm]
   Genes: WP_040662426.1

44. Nitrite transport via diffusion (extracellular to periplasm)
   Nitrite [extracellular space] ⇌ Nitrite [periplasm]
   Genes: WP_040662426.1

45. Nitrate transport via diffusion (extracellular to periplasm)
   Nitrate [extracellular space] ⇌ Nitrate [periplasm]
   Genes: WP_040662426.1

46. Octanoate transport via diffusion (extracellular to periplasm)
   Octanoate (n-C8:0) [extracellular space] ⇌ Octanoate (n-C8:0) [periplasm]

47. Phosphate transport via diffusion (extracellular to periplasm)
   Phosphate [extracellular space] ⇌ Phosphate [periplasm]
   Genes: WP_040662426.1

48. Propionate transport via diffusion
   Propionate (n-C3:0) [extracellular space] ⇌ Propionate (n-C3:0) [periplasm]
   Genes: WP_040662426.1

49. L-Prolinylglycine transport via diffusion (extracellular to periplasm)
   L-Prolinylglycine [extracellular space] ⇌ L-Prolinylglycine [periplasm]

50. Pyruvate transport via diffusion (extracellular to periplasm)
   Pyruvate [extracellular space] ⇌ Pyruvate [periplasm]
   Genes: WP_040662426.1

51. Sulfite transport via diffusion (extracellular to periplasm)
   Sulfite [extracellular space] ⇌ Sulfite [periplasm]
   Genes: WP_040662426.1

52. Sulfate transport via diffusion (extracellular to periplasm)
   Sulfate [extracellular space] ⇌ Sulfate [periplasm]
   Genes: WP_040662426.1

53. Taurine transport via diffusion (extracellular to periplasm)
   Taurine [extracellular space] ⇌ Taurine [periplasm]
   Genes: WP_040662426.1

54. Thiosulfate transport via diffusion (extracellular to periplasm)
   Thiosulfate [extracellular space] ⇌ Thiosulfate [periplasm]
   Genes: WP_040662426.1

55. L-valine transport via diffusion (extracellular to periplasm)
   L-Valine [extracellular space] ⇌ L-Valine [periplasm]
   Genes: WP_040662426.1

56. Zinc (Zn+2) transport via diffusion (extracellular to periplasm)
   Zinc [extracellular space] ⇌ Zinc [periplasm]
   Genes: WP_040662426.1